AGORA2 Eubacterium yurii subsp margaretiae ATCC 43715: Exchange/demand reaction
Organism: Eubacterium yurii subsp margaretiae ATCC 43715
121 reactions and 100 genes.

1. Demand for ATP, Cytosolic (DM_atp_c_)
   ATP + H2O -> ADP + H+ + phosphate  (cytosol)

2. DNA replication (dreplication)
   -> DNA replication  (cytosol)
   Genes: HMPREF0379_RS06085 and unknown genes and HMPREF0379_RS07720 and HMPREF0379_RS08560 and HMPREF0379_RS06105 and HMPREF0379_RS10270 and HMPREF0379_RS04795 and unknown gene and HMPREF0379_RS03915 and HMPREF0379_RS10355 and HMPREF0379_RS01380 and unknown gene and HMPREF0379_RS10265 and HMPREF0379_RS00780 and HMPREF0379_RS04365 and HMPREF0379_RS05380 and HMPREF0379_RS04305 and HMPREF0379_RS05835 and unknown gene and HMPREF0379_RS10350 and HMPREF0379_RS08430 and HMPREF0379_RS06970

3. Protein biosynthesis (pbiosynthesis)
   -> Protein biosynthesis  (cytosol)
   Genes: HMPREF0379_RS09340 and HMPREF0379_RS09260 and HMPREF0379_RS00755 and HMPREF0379_RS09360 and HMPREF0379_RS09325 and HMPREF0379_RS09315 and HMPREF0379_RS05615 and HMPREF0379_RS09355 and HMPREF0379_RS05080 and HMPREF0379_RS03615 and HMPREF0379_RS09300 and HMPREF0379_RS04565 and HMPREF0379_RS09400 and HMPREF0379_RS05265 and HMPREF0379_RS00595 and unknown gene and HMPREF0379_RS03745 and HMPREF0379_RS09265 and HMPREF0379_RS09250 and HMPREF0379_RS10260 and HMPREF0379_RS09920 and HMPREF0379_RS03135 and HMPREF0379_RS05345 and HMPREF0379_RS09270 and HMPREF0379_RS05010 and HMPREF0379_RS09390 and HMPREF0379_RS00610 and HMPREF0379_RS02645 and HMPREF0379_RS09560 and HMPREF0379_RS10230 and HMPREF0379_RS05830 and unknown gene and HMPREF0379_RS09385 and HMPREF0379_RS09395 and HMPREF0379_RS06230 and HMPREF0379_RS01620 and HMPREF0379_RS01645 and HMPREF0379_RS09380 and HMPREF0379_RS08070 and HMPREF0379_RS09370 and HMPREF0379_RS04525 and HMPREF0379_RS05050 and HMPREF0379_RS09350 and HMPREF0379_RS01615 and HMPREF0379_RS03645 and HMPREF0379_RS09345 and HMPREF0379_RS06080 and HMPREF0379_RS09310 and HMPREF0379_RS02030 and HMPREF0379_RS05350 and HMPREF0379_RS06090 and HMPREF0379_RS05025 and HMPREF0379_RS01650 and HMPREF0379_RS06225 and HMPREF0379_RS05515 and HMPREF0379_RS05045 and HMPREF0379_RS09320 and HMPREF0379_RS02735 and unknown gene and HMPREF0379_RS09305 and HMPREF0379_RS05415 and HMPREF0379_RS04405 and HMPREF0379_RS00030 and HMPREF0379_RS05055 and HMPREF0379_RS09330 and HMPREF0379_RS09335 and HMPREF0379_RS09665 and HMPREF0379_RS06630 and HMPREF0379_RS09375 and HMPREF0379_RS01940 and HMPREF0379_RS06650 and HMPREF0379_RS03595 and HMPREF0379_RS05410 and HMPREF0379_RS04535 and HMPREF0379_RS02035 and unknown gene and HMPREF0379_RS09365

4. RNA transcription (rtranscription)
   -> RNA transcription  (cytosol)
   Genes: HMPREF0379_RS01040 and HMPREF0379_RS07410 and HMPREF0379_RS03965 and HMPREF0379_RS10255 and HMPREF0379_RS03685 and unknown gene and HMPREF0379_RS03920 and HMPREF0379_RS09255 and unknown genes and HMPREF0379_RS07405 and HMPREF0379_RS00165

Boundary reactions, cytosol, leaves the system: 4-Hydroxy-benzyl alcohol; 5-deoxyribose; Biotin.

Boundary reactions, cytosol, both ways: 4,5-dihydroxy-2,3-pentanedione; Produced biomass; Peptidoglycan polymer (n-1 subunits).

Boundary reactions, extracellular space, both ways: 1,2-Diacyl-sn-glycerol (dioctadecanoyl, n-C18:0); meso-2,6-Diaminoheptanedioate; 4-Aminobutanoate; 4-hydroxybenzoate; Acetate; Acetaldehyde; N-acetyl-D-glucosamine; Adenosine; L-alanine; L-alanyl-L-aspartate; L-alanyl-L-glutamine; L-alanyl-L-glutamate; L-alanylglycine; L-alanyl-L-histidine; L-alanyl-L-leucine; L-alanyl-L-threonine; L-arabinose; Arbutin; L-arginine; Arsenobetaine; L-aspartate; Biotin; Butyrate; calcium(2+); Cadmium; L-cysteinylglycine; Choline; Choline sulfate; Chloride; Carbon dioxide; Co2+; L-Carnitine; chromate; cytosine; Cu2+; Gemcitabine; 2,2-Difluorodeoxyuridine; 2-deoxy-D-ribose; Ethanol; Fe2+; Fe3+; Folate; Formate; D-Fructose; Fumarate; galactitol; D-Glucosamine; D-glucose; L-glutamate; Glutarate; Glycyl-L-asparagine; Glycyl-L-aspartate; glycine betaine; Gly-Cys; Glycyl-L-glutamine; Glycyl-L-glutamate; Glycylleucine; Glycyl-L-methionine; Glycylphenylalanine; Glycylproline; Glycyl-L-tyrosine; proton; Water; Hg2+; L-histidine; Hypoxanthine; L-isoleucine; Indole; Inosine; potassium; L-lactate; L-leucine; Maltose; D-Mannose; D-Methionine; L-methionine; L-methionyl-L-alanine; L-methionine-R-sulfoxide; L-Methionine Sulfoxide; magnesium; Mn2+; D-Mannitol; Menaquinone 7; Sodium; Nicotinate; Ammonium; O2; Ornithine; Lead; L-phenylalanine; Protoheme; hydrogenphosphate; (R)-Pantothenate; Putrescine; D-ribose; Riboflavin; Salicin; D-glucitol; L-serine; Siroheme; sulfate; Spermidine; Succinate; Sucrose; Thiamin; Trehalose; L-tryptophan; L-tyrosine; L-valine; Xanthine; Zinc.

Genes: HMPREF0379_RS06085, HMPREF0379_RS07720, HMPREF0379_RS08560, HMPREF0379_RS06105, HMPREF0379_RS10270, HMPREF0379_RS04795, HMPREF0379_RS03915, HMPREF0379_RS10355, HMPREF0379_RS01380, HMPREF0379_RS10265, HMPREF0379_RS00780, HMPREF0379_RS04365, HMPREF0379_RS05380, HMPREF0379_RS04305, HMPREF0379_RS05835, HMPREF0379_RS10350, HMPREF0379_RS08430, HMPREF0379_RS06970, HMPREF0379_RS09340, HMPREF0379_RS09260, HMPREF0379_RS00755, HMPREF0379_RS09360, HMPREF0379_RS09325, HMPREF0379_RS09315, HMPREF0379_RS05615, HMPREF0379_RS09355, HMPREF0379_RS05080, HMPREF0379_RS03615, HMPREF0379_RS09300, HMPREF0379_RS04565, HMPREF0379_RS09400, HMPREF0379_RS05265, HMPREF0379_RS00595, HMPREF0379_RS03745, HMPREF0379_RS09265, HMPREF0379_RS09250, HMPREF0379_RS10260, HMPREF0379_RS09920, HMPREF0379_RS03135, HMPREF0379_RS05345, HMPREF0379_RS09270, HMPREF0379_RS05010, HMPREF0379_RS09390, HMPREF0379_RS00610, HMPREF0379_RS02645, HMPREF0379_RS09560, HMPREF0379_RS10230, HMPREF0379_RS05830, HMPREF0379_RS09385, HMPREF0379_RS09395, HMPREF0379_RS06230, HMPREF0379_RS01620, HMPREF0379_RS01645, HMPREF0379_RS09380, HMPREF0379_RS08070, HMPREF0379_RS09370, HMPREF0379_RS04525, HMPREF0379_RS05050, HMPREF0379_RS09350, HMPREF0379_RS01615, HMPREF0379_RS03645, HMPREF0379_RS09345, HMPREF0379_RS06080, HMPREF0379_RS09310, HMPREF0379_RS02030, HMPREF0379_RS05350, HMPREF0379_RS06090, HMPREF0379_RS05025, HMPREF0379_RS01650, HMPREF0379_RS06225, HMPREF0379_RS05515, HMPREF0379_RS05045, HMPREF0379_RS09320, HMPREF0379_RS02735, HMPREF0379_RS09305, HMPREF0379_RS05415, HMPREF0379_RS04405, HMPREF0379_RS00030, HMPREF0379_RS05055, HMPREF0379_RS09330, HMPREF0379_RS09335, HMPREF0379_RS09665, HMPREF0379_RS06630, HMPREF0379_RS09375, HMPREF0379_RS01940, HMPREF0379_RS06650, HMPREF0379_RS03595, HMPREF0379_RS05410, HMPREF0379_RS04535, HMPREF0379_RS02035, HMPREF0379_RS09365, HMPREF0379_RS01040, HMPREF0379_RS07410, HMPREF0379_RS03965, HMPREF0379_RS10255, HMPREF0379_RS03685, HMPREF0379_RS03920, HMPREF0379_RS09255, HMPREF0379_RS07405, HMPREF0379_RS00165